L-threonine biosynthesis in Ruminococcus bovis

Class: Amino-acid biosynthesis. Proteins placed by automatic annotation (unreviewed entries).

Sub-pathway: L-threonine from L-aspartate
Step 1 of 5: aspartate kinase (EC 2.7.2.4). Genes: E5Z56_07350 (A0A4P8XXI1)
  L-aspartate + ATP = 4-phospho-L-aspartate + ADP [RHEA:23776]
Step 3 of 5: homoserine dehydrogenase (EC 1.1.1.3). Genes: E5Z56_07355 (A0A4P8XVN6)
  L-homoserine + NADP(+) = L-aspartate 4-semialdehyde + NADPH + H(+) [RHEA:15761]
